Protein homeostasis > autophagy > initiation complex > kinase component ATG1
Dioscorea dumetorum, MapMan bin assignment (PLAZA 5.0)

Identifier: 19.3.1.1
Parent bin: Protein homeostasis > autophagy > initiation complex

Genes assigned to this bin (3):
- DDU659G0030
- DDU743G0247
- DDU273G0171
